# Photosynthesis > photophosphorylation > chlororespiration > NADH dehydrogenase-like (NDH) complex > subcomplex B > component PnsB4/NDF6

Organism: Calamus simplicifolius
Source: MapMan bin assignment (PLAZA 5.0)

Genes assigned to this bin (1):
- CALSI_Maker00015168

Identifier: 1.1.8.1.3.4
Parent bin: Photosynthesis > photophosphorylation > chlororespiration > NADH dehydrogenase-like (NDH) complex > subcomplex B
